Organism: Alicyclobacillus acidocaldarius subsp. acidocaldarius DSM 446. Proteins placed by automatic annotation (unreviewed entries).

Sub-pathway: 2-amino-4-hydroxy-6-hydroxymethyl-7,8-dihydropteridine diphosphate from 7,8-dihydroneopterin triphosphate
Step 3 of 4: dihydroneopterin aldolase (EC 4.1.2.25). Genes: Aaci_0965 (C8WV16)
  7,8-dihydroneopterin = 6-hydroxymethyl-7,8-dihydropterin + glycolaldehyde [RHEA:10540]
Step 4 of 4: 2-amino-4-hydroxy-6-hydroxymethyldihydropteridine diphosphokinase (EC 2.7.6.3). Genes: Aaci_0206 (C8WQU1)
  6-hydroxymethyl-7,8-dihydropterin + ATP = (7,8-dihydropterin-6-yl)methyl diphosphate + AMP + H(+) [RHEA:11412]

Sub-pathway: 7,8-dihydrofolate from 2-amino-4-hydroxy-6-hydroxymethyl-7,8-dihydropteridine diphosphate and 4-aminobenzoate
Step 1 of 2: dihydropteroate synthase (EC 2.5.1.15). Genes: Aaci_0205 (C8WQU0)
  (7,8-dihydropterin-6-yl)methyl diphosphate + 4-aminobenzoate = 7,8-dihydropteroate + diphosphate [RHEA:19949]

Pathway: tetrahydrofolate biosynthesis (cofactor biosynthesis) in Alicyclobacillus acidocaldarius subsp. acidocaldarius DSM 446.
